Pathway: Diabetic cardiomyopathy - Gorilla gorilla gorilla (western lowland gorilla)
KEGG pathway ggo05415
Organism: Gorilla gorilla gorilla (western lowland gorilla) (Eukaryotes > Animals > Mammals > Primates)
Projected from a reference pathway through KEGG orthologs, so not all of it need apply to this organism.
Class: Human Diseases > Cardiovascular disease

Diabetic cardiomyopathy has been defined as left ventricular dysfunction that occurs among patients with diabetes mellitus independent of a recognized cause such as coronary artery disease or hypertension. The pathogenesis of diabetic cardiomyopathy broadly involves hyperglycemia, increased circulating fatty acids, and insulin resistance contributing to reactive oxygen species (ROS) generation, mitochondrial dysfunction, impaired calcium metabolism, Renin-Angiotensin System (RAS) activation, and altered substrate metabolism. These effects result in cardiac fibrosis, hypertrophy, cardiomyocyte death, contractile dysfunction, endothelial cell damage and eventually heart failure. In the process of cardiac fibrosis, cardiac fibroblasts are the final effector cell.

Interactions and regulation (reference wiring, genes placed by orthology)
  Key: -> activation, -| inhibition, => induced expression, =| repressed expression, --- binding, -+- dissociation, ..> indirect effect, -/- lost interaction, ... state change.
  UDP-N-acetyl-alpha-D-glucosamine -> CAMK2D group (CAMK2D, CAMK2G, CAMK2B, CAMK2A); TNNI3; PLN
  UDP-N-acetyl-alpha-D-glucosamine -| SP1
  CAMK2D group -> RYR2
  SP1 -> ATP2A3 group (ATP2A3, ATP2A2, ATP2A1, 115932652 [ATP2A]) (indirect effect)
  PRKCB -> NFKB1/RELA (indirect effect)
  NFKB1/RELA => MMP2/MMP9; COL1A1/COL1A2/COL3A1; TGFB1/TGFB2/TGFB3
  NFKB1/RELA -> AGT; REN; CMA1 (indirect effect)
  [Protein]-N(epsilon)-(carboxymethyl)lysine/[Protein]-N(epsilon)-(carboxyethyl)lysine/[Protein]-pyrraline -> NFKB1/RELA (indirect effect)
  [Protein]-N(epsilon)-(carboxymethyl)lysine/[Protein]-N(epsilon)-(carboxyethyl)lysine/[Protein]-pyrraline -> AGER
  AGER -> MAPK12 group (MAPK12, MAPK11, MAPK13, MAPK14); the complex of CYBB + CYBA + NCF1 + NCF2 + RAC1/RAC2 + NCF4; NFKB1/RELA; MAPK8/MAPK10/MAPK9 (indirect effect)
  REN -> Angiotensin I
  Hydrogen peroxide/Superoxide -> NFKB1/RELA (indirect effect)
  CMA1 -> Angiotensin II
  AGTR1 -> the complex of CYBB + CYBA + NCF1 + NCF2 + RAC1/RAC2 + NCF4 (indirect effect)
  Fatty acid -> PPARA
  PPARA => CPT1B; PDK2/PDK3/PDK4; CD36
  INS -> INSR
  INSR -> IRS1 (phosphorylation)
  IRS1 -/- PIK3CA group (PIK3CA, PIK3CD, PIK3CB, PIK3R3, PIK3R1, PIK3R2)
  PIK3CA group -/- Phosphatidylinositol-3,4,5-trisphosphate
  Phosphatidylinositol-3,4,5-trisphosphate -> AKT2/AKT3/AKT1
  AKT2/AKT3/AKT1 -> MTOR (indirect effect)
  AKT2/AKT3/AKT1 -> TBC1D4 (phosphorylation)
  AKT2/AKT3/AKT1 -/- GSK3B
  GSK3B -| GYS2/GYS1 (phosphorylation)
  GYS2/GYS1 -> Starch
  PTEN/134756931 [PTEN] -| Phosphatidylinositol-3,4,5-trisphosphate (dephosphorylation)
  N-Acylsphingosine -> PRKCA/PRKCD; PTPA; PPP1CB/PPP1CC/PPP1CA; CTSD; PRKCZ
  PRKCA/PRKCD -| IRS1 (phosphorylation)
  PDK2/PDK3/PDK4 -| PDHA1/PDHA2/PDHB
  Hydrogen peroxide -> VDAC1 group (VDAC1, VDAC2, VDAC3, SLC25A4, SLC25A5, SLC25A31, PPIF, 109024694 [VDAC1], 115935285 [VDAC1], 129530050 [SLC25A4S], 115932634 [PPIF])
  Hydrogen peroxide/Superoxide -> PRKCA/PRKCB/PRKCG (indirect effect)
  PRKCA/PRKCB/PRKCG -| NOS3 (indirect effect)
  NOS3 -> Nitric oxide
  UDP-N-acetyl-alpha-D-glucosamine -| NOS3
  PARP1 -| GAPDH/101137912 [GAPDH]/109026476 [GAPDH]
  TGFB1/TGFB2/TGFB3 -> TGFBR1/TGFBR2
  TGFBR1/TGFBR2 -> SMAD2/SMAD3
  SMAD2/SMAD3 => TGFB1/TGFB2/TGFB3; COL1A1/COL1A2/COL3A1; MMP2/MMP9
  101139668 [ACE]/101145787 [ACE] -> Angiotensin II
  Angiotensin II -> AGTR1
  AGTR1 -> PLCB3 group (PLCB3, PLCB2, PLCB1, PLCB4) (indirect effect)
  D-Glucose -> PRKCB (indirect effect)
  PRKCB -> TGFB1/TGFB2/TGFB3; COL1A1/COL1A2/COL3A1; MMP2/MMP9 (indirect effect)
  Diacylglycerol -> PLCB3 group; PRKCB
  D-Glucose -| G6PD (indirect effect)
  G6PD -/- NADPH
  GSR -/- Glutathione

Genes
  G6PD (101145237): glucose-6-phosphate 1-dehydrogenase isoform X2 [K00036; EC 1.1.1.49, 1.1.1.363]
  101137912: glyceraldehyde-3-phosphate dehydrogenase-like isoform X1 [K00134; EC 1.2.1.12]
  GAPDH (101154517): glyceraldehyde-3-phosphate dehydrogenase [K00134; EC 1.2.1.12]
  109026476: LOW QUALITY PROTEIN: glyceraldehyde-3-phosphate dehydrogenase-like [K00134; EC 1.2.1.12]
  PDHA1 (101125835): pyruvate dehydrogenase E1 component subunit alpha, somatic form, mitochondrial isoform X1 [K00161; EC 1.2.4.1]
  PDHA2 (101128322): pyruvate dehydrogenase E1 component subunit alpha, testis-specific form, mitochondrial [K00161; EC 1.2.4.1]
  PDHB (101134780): pyruvate dehydrogenase E1 component subunit beta, mitochondrial isoform X1 [K00162; EC 1.2.4.1]
  101124208: uncharacterized protein LOC101124208 isoform X1 [K00234; EC 1.3.5.1]
  SDHA (101141874): succinate dehydrogenase [ubiquinone] flavoprotein subunit, mitochondrial [K00234; EC 1.3.5.1]
  SDHB (101131972): succinate dehydrogenase [ubiquinone] iron-sulfur subunit, mitochondrial [K00235; EC 1.3.5.1]
  SDHC (101127794): succinate dehydrogenase cytochrome b560 subunit, mitochondrial isoform X1 [K00236]
  101129839: succinate dehydrogenase (ubiquinone) cytochrome b560 subunit [K00236]
  101140424: succinate dehydrogenase (ubiquinone) cytochrome b560 subunit [K00236]
  101141792: succinate dehydrogenase (ubiquinone) membrane anchor subunit [K00237]
  101151822: succinate dehydrogenase [ubiquinone] cytochrome b small subunit [K00237]
  SDHD (109028866): succinate dehydrogenase [ubiquinone] cytochrome b small subunit, mitochondrial isoform X1 [K00237]
  GSR (101124863): glutathione reductase, mitochondrial [K00383; EC 1.8.1.7]
  UQCRFS1 (101131106): cytochrome b-c1 complex subunit Rieske [K00411; EC 7.1.1.8]
  CYTB (6742684): cytochrome b [K00412]
  CYC1 (101133451): cytochrome c1 [K00413]
  UQCRC1 (101150911): cytochrome b-c1 complex subunit 1 [K00414]
  UQCRC2 (101130739): cytochrome b-c1 complex subunit 2 [K00415]
  UQCRH (101132095): cytochrome b-c1 complex subunit 6 [K00416]
  UQCRHL (101132458): cytochrome b-c1 complex subunit 6 [K00416]
  101142327: cytochrome b-c1 complex subunit 6, mitochondrial-like [K00416]
  UQCRB (101127528): cytochrome b-c1 complex subunit 7 isoform X1 [K00417]
  101150857: cytochrome b-c1 complex subunit 7-like [K00417]
  109027080: cytochrome b-c1 complex subunit 7-like [K00417]
  101123836: cytochrome b-c1 complex subunit 8-like [K00418]
  UQCRQ (101144095): cytochrome b-c1 complex subunit 8 [K00418]
  UQCR10 (101132438): cytochrome b-c1 complex subunit 9 isoform X1 [K00419]
  109024713: cytochrome b-c1 complex subunit 9-like [K00419]
  UQCR11 (101152996): cytochrome b-c1 complex subunit 10 [K00420]
  GYS2 (101131537): glycogen [starch] synthase, liver isoform X1 [K00693; EC 2.4.1.11]
  GYS1 (101132203): glycogen [starch] synthase, muscle isoform X1 [K00693; EC 2.4.1.11]
  GFPT1 (101131992): glutamine--fructose-6-phosphate aminotransferase [isomerizing] 1 isoform X2 [K00820; EC 2.6.1.16]
  GFPT2 (101152879): glutamine--fructose-6-phosphate aminotransferase [isomerizing] 2 [K00820; EC 2.6.1.16]
  PDK2 (101129032): pyruvate dehydrogenase kinase, isozyme 2 isoform X2 [K00898; EC 2.7.11.2]
  PDK3 (101143387): pyruvate dehydrogenase kinase, isozyme 3 [K00898; EC 2.7.11.2]
  PDK4 (101149286): pyruvate dehydrogenase kinase, isozyme 4 [K00898; EC 2.7.11.2]
  PIK3CA (101143811): phosphatidylinositol 4,5-bisphosphate 3-kinase catalytic subunit alpha isoform [K00922; EC 2.7.1.153]
  PIK3CD (101146434): phosphatidylinositol 4,5-bisphosphate 3-kinase catalytic subunit delta isoform isoform X1 [K00922; EC 2.7.1.153]
  PIK3CB (101152123): phosphatidylinositol 4,5-bisphosphate 3-kinase catalytic subunit beta isoform [K00922; EC 2.7.1.153]
  PTEN (101147526): phosphatidylinositol 3,4,5-trisphosphate 3-phosphatase and dual-specificity protein phosphatase PTEN isoform X1 [K01110; EC 3.1.3.16, 3.1.3.48, 3.1.3.67]
  134756931: LOW QUALITY PROTEIN: phosphatidylinositol 3,4,5-trisphosphate 3-phosphatase and dual-specificity protein phosphatase PTEN-like [K01110; EC 3.1.3.16, 3.1.3.48, 3.1.3.67]
  101139668: LOW QUALITY PROTEIN: angiotensin-converting enzyme-like protein Ace3 [K01283; EC 3.4.15.1]
  101145787: angiotensin-converting enzyme isoform X2 [K01283; EC 3.4.15.1]
  CMA1 (101131787): chymase [K01329; EC 3.4.21.39]
  CTSD (129525316): cathepsin D [K01379; EC 3.4.23.5]
  REN (101130437): renin [K01380; EC 3.4.23.15]
  MMP2 (101147102): 72 kDa type IV collagenase [K01398; EC 3.4.24.24]
  MMP9 (101138361): matrix metalloproteinase-9 [K01403; EC 3.4.24.35]
  ATP8 (6742678): ATP synthase F0 subunit 8 [K02125]
  ATP6 (6742688): ATP synthase F0 subunit 6 [K02126]
  ATP5PB (101153285): ATP synthase F(0) complex subunit B1, mitochondrial [K02127]
  ATP5MC2 (101125761): ATP synthase F(0) complex subunit C2, mitochondrial [K02128]
  ATP5MC1 (101131806): ATP synthase F(0) complex subunit C1, mitochondrial isoform X1 [K02128]
  ATP5MC3 (101133231): ATP synthase F(0) complex subunit C3, mitochondrial [K02128]
  101138209: LOW QUALITY PROTEIN: ATP synthase F(0) complex subunit C1, mitochondrial-like [K02128]
  101144419: ATP synthase F(0) complex subunit C1, mitochondrial-like [K02128]
  101144921: ATP synthase F(0) complex subunit C1, mitochondrial-like [K02128]
  ATP5PF (101130400): ATP synthase-coupling factor 6, mitochondrial [K02131]
  ATP5F1A (101128101): ATP synthase subunit alpha, mitochondrial isoform X1 [K02132]
  ATP5F1B (101151032): ATP synthase subunit beta, mitochondrial [K02133; EC 7.1.2.2]
  ATP5F1D (101146631): ATP synthase subunit delta, mitochondrial [K02134]
  ATP5F1E (109029312): ATP synthase subunit epsilon-like protein, mitochondrial [K02135]
  ATP5F1E (115931706): ATP synthase subunit epsilon, mitochondrial [K02135]
  ATP5F1C (101133917): ATP synthase subunit gamma, mitochondrial isoform X1 [K02136]
  ATP5PO (101145094): ATP synthase subunit O, mitochondrial [K02137]
  101141427: ATP synthase subunit d, mitochondrial-like [K02138]
  ATP5PD (101152743): ATP synthase subunit d, mitochondrial [K02138]
  COX1 (6742689): cytochrome c oxidase subunit I [K02256; EC 7.1.1.9]
  COX2 (6742682): cytochrome c oxidase subunit II [K02261]
  COX3 (6742679): cytochrome c oxidase subunit III [K02262]
  101135385: LOW QUALITY PROTEIN: cytochrome c oxidase subunit 4 isoform 1 [K02263]
  COX4I2 (101141650): cytochrome c oxidase subunit 4 isoform 2 [K02263]
  COX4I1 (101151536): cytochrome c oxidase subunit 4 isoform 1 [K02263]
  COX5A (101134792): cytochrome c oxidase subunit 5A [K02264]
  COX5B (101138406): cytochrome c oxidase subunit 5B [K02265]
  COX6A2 (101131208): cytochrome c oxidase subunit 6A2 [K02266]
  COX6A1 (101131776): cytochrome c oxidase subunit 6A1 [K02266]
  101133285: cytochrome c oxidase subunit 6A1 [K02266]
  COX6B1 (101139203): cytochrome c oxidase subunit 6B1 [K02267]
  COX6B2 (101140152): cytochrome c oxidase subunit 6B2 isoform X2 [K02267]
  COX6C (101144243): cytochrome c oxidase subunit 6C [K02268]
  COX7A1 (101129299): cytochrome c oxidase subunit 7A1 [K02270]
  COX7A2L (101144032): cytochrome c oxidase subunit 7A-related protein [K02270]
  COX7A2 (101148899): cytochrome c oxidase subunit 7A2 [K02270]
  115934363: putative cytochrome c oxidase subunit 7A3 [K02270]
  101127312: cytochrome c oxidase subunit 7B, mitochondrial-like [K02271]
  COX7B2 (101133386): cytochrome c oxidase subunit 7B2 [K02271]
  COX7B (101147253): cytochrome c oxidase subunit 7B [K02271]
  109024487: cytochrome c oxidase subunit 7B [K02271]
  COX7C (101133649): cytochrome c oxidase subunit 7C [K02272]
  101137162: cytochrome c oxidase subunit 7C, mitochondrial-like [K02272]
  109029292: cytochrome c oxidase subunit 7C, mitochondrial-like [K02272]
  101140105: cytochrome c oxidase subunit 8C [K02273]
  COX8A (101144277): cytochrome c oxidase subunit 8A [K02273]
  COX8C (134757140): cytochrome c oxidase subunit 8C, mitochondrial [K02273]
  NFKB1 (101153465): nuclear factor NF-kappa-B p105 subunit isoform X1 [K02580]
  PIK3R3 (101129336): phosphatidylinositol 3-kinase regulatory subunit gamma isoform X1 [K02649]
  PIK3R1 (101130978): phosphatidylinositol 3-kinase regulatory subunit alpha isoform X2 [K02649]
  PIK3R2 (101135298): phosphatidylinositol 3-kinase regulatory subunit beta [K02649]
  PRKCA (101124828): protein kinase [K02677; EC 2.7.11.13]
  GSK3B (101125534): glycogen synthase kinase-3 beta isoform X1 [K03083; EC 2.7.11.26]
  ND1 (6742683): NADH dehydrogenase subunit 1 [K03878; EC 7.1.1.2]
  ND2 (6742677): NADH dehydrogenase subunit 2 [K03879; EC 7.1.1.2]
  ND3 (6742686): NADH dehydrogenase subunit 3 [K03880; EC 7.1.1.2]
  ND4 (6742687): NADH dehydrogenase subunit 4 [K03881; EC 7.1.1.2]
  ND4L (6742685): NADH dehydrogenase subunit 4L [K03882; EC 7.1.1.2]
  ND5 (6742681): NADH dehydrogenase subunit 5 [K03883; EC 7.1.1.2]
  ND6 (6742680): NADH dehydrogenase subunit 6 [K03884; EC 7.1.1.2]
  NDUFS1 (101139264): NADH-ubiquinone oxidoreductase 75 kDa subunit, mitochondrial [K03934; EC 7.1.1.2]
  NDUFS2 (101153768): NADH dehydrogenase [ubiquinone] iron-sulfur protein 2, mitochondrial [K03935; EC 7.1.1.2]
  NDUFS3 (101133932): NADH dehydrogenase [ubiquinone] iron-sulfur protein 3, mitochondrial [K03936; EC 7.1.1.2]
  NDUFS4 (101125075): NADH dehydrogenase [ubiquinone] iron-sulfur protein 4, mitochondrial [K03937]
  NDUFS5 (101141794): NADH dehydrogenase [ubiquinone] iron-sulfur protein 5 [K03938]
  101146625: NADH dehydrogenase [ubiquinone] iron-sulfur protein 5-like [K03938]
  NDUFS6 (101151434): NADH dehydrogenase [ubiquinone] iron-sulfur protein 6, mitochondrial [K03939]
  NDUFS7 (101149494): NADH dehydrogenase [ubiquinone] iron-sulfur protein 7, mitochondrial [K03940; EC 7.1.1.2]
  NDUFS8 (101148614): NADH dehydrogenase [ubiquinone] iron-sulfur protein 8, mitochondrial precursor [K03941; EC 7.1.1.2]
  NDUFV1 (101142811): NADH dehydrogenase [ubiquinone] flavoprotein 1, mitochondrial [K03942; EC 7.1.1.2]
  101131474: NADH dehydrogenase [ubiquinone] flavoprotein 2, mitochondrial-like [K03943; EC 7.1.1.2]
  NDUFV2 (101146734): NADH dehydrogenase [ubiquinone] flavoprotein 2, mitochondrial [K03943; EC 7.1.1.2]
  115930449: LOW QUALITY PROTEIN: NADH dehydrogenase [ubiquinone] flavoprotein 2 [K03943; EC 7.1.1.2]
  NDUFV3 (101147133): NADH dehydrogenase [ubiquinone] flavoprotein 3, mitochondrial isoform X1 [K03944]
  NDUFA1 (101144612): NADH dehydrogenase [ubiquinone] 1 alpha subcomplex subunit 1 [K03945]
  NDUFA2 (101147705): NADH dehydrogenase [ubiquinone] 1 alpha subcomplex subunit 2 [K03946]
  109023658: NADH dehydrogenase (ubiquinone) 1 alpha subcomplex subunit 3 [K03947]
  NDUFA3 (129528690): NADH dehydrogenase (ubiquinone) 1 alpha subcomplex subunit 3 [K03947]
  COXFA4 (101124353): cytochrome c oxidase subunit NDUFA4 [K03948]
  101133082: NADH dehydrogenase (ubiquinone) 1 alpha subcomplex subunit 4 [K03948]
  101139475: cytochrome c oxidase subunit NDUFA4-like [K03948]
  NDUFA5 (101148914): NADH dehydrogenase [ubiquinone] 1 alpha subcomplex subunit 5 [K03949]
  101152913: NADH dehydrogenase [ubiquinone] 1 alpha subcomplex subunit 5-like [K03949]
  NDUFA6 (101135077): NADH dehydrogenase [ubiquinone] 1 alpha subcomplex subunit 6 [K03950]
  NDUFA7 (101132047): NADH dehydrogenase [ubiquinone] 1 alpha subcomplex subunit 7 [K03951]
  NDUFA8 (101133570): NADH dehydrogenase (ubiquinone) 1 alpha subcomplex subunit 8 [K03952]
  NDUFA8 (115936016): LOW QUALITY PROTEIN: NADH dehydrogenase [ubiquinone] 1 alpha subcomplex subunit 8 [K03952]
  NDUFA9 (101144771): NADH dehydrogenase [ubiquinone] 1 alpha subcomplex subunit 9, mitochondrial [K03953]
  NDUFA10 (101146483): NADH dehydrogenase [ubiquinone] 1 alpha subcomplex subunit 10, mitochondrial [K03954]
  NDUFAB1 (101140479): acyl carrier protein, mitochondrial [K03955]
  NDUFA11 (101123984): NADH dehydrogenase [ubiquinone] 1 alpha subcomplex subunit 11 isoform X1 [K03956]
  NDUFB1 (101132014): NADH dehydrogenase [ubiquinone] 1 beta subcomplex subunit 1 isoform X1 [K03957]
  134758050: NADH dehydrogenase [ubiquinone] 1 beta subcomplex subunit 1-like [K03957]
  NDUFB2 (109025103): NADH dehydrogenase [ubiquinone] 1 beta subcomplex subunit 2, mitochondrial [K03958]
  NDUFB3 (101132493): NADH dehydrogenase [ubiquinone] 1 beta subcomplex subunit 3 [K03959]
  101128800: NADH dehydrogenase [ubiquinone] 1 beta subcomplex subunit 4-like [K03960]
  NDUFB4 (101129506): NADH dehydrogenase [ubiquinone] 1 beta subcomplex subunit 4 [K03960]
  NDUFB5 (101148993): NADH dehydrogenase [ubiquinone] 1 beta subcomplex subunit 5, mitochondrial [K03961]
  NDUFB6 (101133566): NADH dehydrogenase [ubiquinone] 1 beta subcomplex subunit 6 [K03962]
  NDUFB7 (115931649): NADH dehydrogenase [ubiquinone] 1 beta subcomplex subunit 7 [K03963]
  NDUFB8 (101140954): NADH dehydrogenase [ubiquinone] 1 beta subcomplex subunit 8, mitochondrial [K03964]
  NDUFB9 (101125598): NADH dehydrogenase [ubiquinone] 1 beta subcomplex subunit 9 [K03965]
  NDUFB10 (101130361): NADH dehydrogenase [ubiquinone] 1 beta subcomplex subunit 10 [K03966]
  NDUFC1 (101134553): NADH dehydrogenase [ubiquinone] 1 subunit C1, mitochondrial [K03967]
  NDUFC2 (101142450): NADH dehydrogenase [ubiquinone] 1 subunit C2 [K03968]
  AGTR1 (101128433): type-1 angiotensin II receptor [K04166]
  TGFBR2 (101146131): TGF-beta receptor type-2 isoform X2 [K04388; EC 2.7.11.30]
  RAC1 (101135430): ras-related C3 botulinum toxin substrate 1 [K04392]
  MAPK8 (101124033): mitogen-activated protein kinase 8 isoform X2 [K04440; EC 2.7.11.24]
  MAPK10 (101133141): mitogen-activated protein kinase 10 isoform X1 [K04440; EC 2.7.11.24]
  MAPK9 (101152026): mitogen-activated protein kinase 9 isoform X1 [K04440; EC 2.7.11.24]
  MAPK12 (101134492): mitogen-activated protein kinase 12 isoform X1 [K04441; EC 2.7.11.24]
  MAPK11 (101134843): mitogen-activated protein kinase 11 [K04441; EC 2.7.11.24]
  MAPK13 (101148438): mitogen-activated protein kinase 13 isoform X3 [K04441; EC 2.7.11.24]
  MAPK14 (101152640): mitogen-activated protein kinase 14 isoform X1 [K04441; EC 2.7.11.24]
  AKT2 (101137723): RAC-beta serine/threonine-protein kinase isoform X1 [K04456; EC 2.7.11.1]
  AKT3 (101138019): RAC-gamma serine/threonine-protein kinase [K04456; EC 2.7.11.1]
  AKT1 (129526696): RAC-alpha serine/threonine-protein kinase [K04456; EC 2.7.11.1]
  SMAD2 (101154310): mothers against decapentaplegic homolog 2 isoform X1 [K04500]
  CAMK2D (101134676): calcium/calmodulin-dependent protein kinase type II subunit delta isoform X29 [K04515; EC 2.7.11.17]
  CAMK2G (101136547): calcium/calmodulin-dependent protein kinase type II subunit gamma isoform X1 [K04515; EC 2.7.11.17]
  CAMK2B (101148194): calcium/calmodulin-dependent protein kinase type II subunit beta isoform X1 [K04515; EC 2.7.11.17]
  CAMK2A (101153594): calcium/calmodulin-dependent protein kinase type II subunit alpha isoform X1 [K04515; EC 2.7.11.17]
  INS (101132604): insulin isoform X1 [K04526]
  INSR (101144696): insulin receptor isoform X1 [K04527; EC 2.7.10.1]
  TGFBR1 (101128510): TGF-beta receptor type-1 [K04674; EC 2.7.11.30]
  SP1 (129525695): transcription factor Sp1 isoform X1 [K04684]
  RELA (101150285): transcription factor p65 [K04735]
  RYR2 (101152456): ryanodine receptor 2 isoform X1 [K04962]
  PLN (101139566): cardiac phospholamban [K05852]
  ATP2A3 (101124707): sarcoplasmic/endoplasmic reticulum calcium ATPase 3 isoform X1 [K05853; EC 7.2.2.10]
  ATP2A2 (101140334): sarcoplasmic/endoplasmic reticulum calcium ATPase 2 isoform X2 [K05853; EC 7.2.2.10]
  ATP2A1 (101141624): sarcoplasmic/endoplasmic reticulum calcium ATPase 1 [K05853; EC 7.2.2.10]
  115932652: LOW QUALITY PROTEIN: sarcoplasmic/endoplasmic reticulum calcium ATPase 3-like [K05853; EC 7.2.2.10]
  PLCB3 (101129357): 1-phosphatidylinositol 4,5-bisphosphate phosphodiesterase beta-3 [K05858; EC 3.1.4.11]
  PLCB2 (101140350): 1-phosphatidylinositol 4,5-bisphosphate phosphodiesterase beta-2 isoform X1 [K05858; EC 3.1.4.11]
  PLCB1 (101153613): 1-phosphatidylinositol 4,5-bisphosphate phosphodiesterase beta-1 isoform X1 [K05858; EC 3.1.4.11]
  PLCB4 (101154323): 1-phosphatidylinositol 4,5-bisphosphate phosphodiesterase beta-4 [K05858; EC 3.1.4.11]
  VDAC1 (101127243): voltage-dependent anion-selective channel protein 1 isoform X1 [K05862]
  109024694: voltage-dependent anion channel protein 1 [K05862]
  115935285: voltage-dependent anion channel protein 1 [K05862]
  SLC25A4 (101132025): ADP/ATP translocase 1 [K05863]
  SLC25A5 (101138376): ADP/ATP translocase 2 [K05863]
  SLC25A31 (101143704): ADP/ATP translocase 4 isoform X2 [K05863]
  129530050: solute carrier family 25 (mitochondrial adenine nucleotide translocator), member 4/5/6/31 [K05863]
  PRKCD (101133370): protein kinase C delta type [K06068; EC 2.7.11.13]
  COL1A1 (101130610): collagen alpha-1(I) chain [K06236]
  COL1A2 (101142769): collagen alpha-2(I) chain [K06236]
  CD36 (101124855): platelet glycoprotein 4 [K06259]
  PPP1CB (101129953): serine/threonine-protein phosphatase PP1-beta catalytic subunit [K06269; EC 3.1.3.16]
  PPP1CC (101143438): serine/threonine-protein phosphatase PP1-gamma catalytic subunit [K06269; EC 3.1.3.16]
  PPP1CA (129525268): serine/threonine-protein phosphatase PP1-alpha catalytic subunit [K06269; EC 3.1.3.16]
  SLC2A4 (101147700): solute carrier family 2, facilitated glucose transporter member 4 [K07191]
  MTOR (101138990): serine/threonine-protein kinase mTOR [K07203; EC 2.7.11.1]
  PPARA (101146658): peroxisome proliferator-activated receptor alpha [K07294]
  SLC2A1 (101145851): solute carrier family 2, facilitated glucose transporter member 1 [K07299]
  RAC2 (101141534): ras-related C3 botulinum toxin substrate 2 isoform X1 [K07860]
  CYBA (101141497): cytochrome b-245 light chain [K08009]
  NCF2 (101133476): neutrophil cytosol factor 2 [K08010]
  NCF1 (101154464): neutrophil cytosol factor 1 [K08011]
  NCF4 (101135662): neutrophil cytosol factor 4 isoform X2 [K08012]
  CPT2 (101147523): carnitine O-palmitoyltransferase 2, mitochondrial [K08766; EC 2.3.1.21]
  PPIF (101128634): LOW QUALITY PROTEIN: peptidyl-prolyl cis-trans isomerase F, mitochondrial [K09565; EC 5.2.1.8]
  115932634: peptidyl-prolyl cis-trans isomerase F [K09565; EC 5.2.1.8]
  AGT (101141078): angiotensinogen precursor [K09821]
  NDUFB11 (101130165): NADH dehydrogenase [ubiquinone] 1 beta subcomplex subunit 11, mitochondrial [K11351]
  NDUFA12 (101148753): NADH dehydrogenase [ubiquinone] 1 alpha subcomplex subunit 12 [K11352]
  NDUFA13 (101124593): NADH dehydrogenase [ubiquinone] 1 alpha subcomplex subunit 13 [K11353]
  TNNI3 (101137001): troponin I, cardiac muscle [K12044]
  NOS3 (101128007): nitric oxide synthase, endothelial isoform X1 [K13242; EC 1.14.13.39]
  TGFB1 (101124474): transforming growth factor beta-1 proprotein isoform X2 [K13375]
  TGFB2 (101125504): transforming growth factor beta-2 proprotein isoform X2 [K13376]
  TGFB3 (101133741): transforming growth factor beta-3 proprotein [K13377]
  VDAC2 (101148105): voltage-dependent anion-selective channel protein 2 [K15040]
  VDAC3 (101142297): voltage-dependent anion-selective channel protein 3 isoform X2 [K15041]
  IRS1 (101132740): insulin receptor substrate 1 [K16172]
  PTPA (101151841): serine/threonine-protein phosphatase 2A activator [K17605]
  TBC1D4 (101135377): TBC1 domain family member 4 isoform X1 [K17902]
  PRKCZ (101127296): protein kinase [K18952; EC 2.7.11.13]
  CPT1B (101141306): carnitine O-palmitoyltransferase 1, muscle isoform [K19523; EC 2.3.1.21]
  PRKCB (101150691): protein kinase [K19662; EC 2.7.11.13]
  PRKCG (101139074): protein kinase [K19663; EC 2.7.11.13]
  COL3A1 (101154146): collagen type III alpha [K19720]
  AGER (101150956): advanced glycosylation end product-specific receptor isoform X2 [K19722]
  CYBB (101144859): cytochrome b-245 heavy chain [K21421; EC 1.-.-.-]
  MPC1 (101132058): mitochondrial pyruvate carrier 1 [K22138]
  MPC2 (109026750): mitochondrial pyruvate carrier 2 [K22139]
  SMAD3 (109025264): mothers against decapentaplegic homolog 3 isoform X1 [K23605]
  PARP1 (101136186): poly [ADP-ribose] polymerase 1 [K24070; EC 2.4.2.30]
